# Carbohydrate metabolism > starch metabolism > biosynthesis > ISA1-ISA2 isoamylase-type starch debranching complex > component ISA2

Organism: Triticum turgidum
Source: MapMan bin assignment (PLAZA 5.0)

Genes assigned to this bin (2):
- TRITD1Bv1G144610
- TRITD1Av1G159000

Identifier: 3.2.2.6.2
Parent bin: Carbohydrate metabolism > starch metabolism > biosynthesis > ISA1-ISA2 isoamylase-type starch debranching complex
